lipoate salvage I

Organism: Quercus suber
Source: CorkoakCyc enzyme list, placed on PMN pathways by enzyme name (computationally predicted pathway/genome database)

Reactions in order:
1. (R)-lipoate + ATP + H+ => [(R)-lipoyl]adenylate + diphosphate (EC 2.7.7.63; RXN-8654)
   enzyme: lipoate-ATP adenylate transferase, encoded by LOC112019040, LOC112024287, LOC112011248
2. [(R)-lipoyl]adenylate + a [lipoyl-carrier protein]-L-lysine => a [lipoyl-carrier protein]-N6-[(R)-lipoyl]-L-lysine + AMP + 2 H+ (EC 2.7.7.63; RXN-8655)
   enzyme: lipoyl-adenylate--protein ligase, encoded by LOC112024287, LOC112011248

Genes (3): LOC112019040, LOC112024287, LOC112011248

Identifier: PWY0-522
Pathway class: Lipoate Biosynthesis and Salvage
Evidence in the reference record: experimental

Summary (from the reference record of this pathway):
About lipoate

(R)-lipoate is a sulfur-containing cofactor found in many prokaryotic and eukaryotic organisms. It is utilized by several enzymes involved in oxidative metabolism, including the pyruvate dehydrogenase complex [PMID 814874, 6794598, 8444795], the 2-oxoglutarate decarboxylation to succinyl-CoA [PMID 814874, 6794598, 8444795], the 2-oxoisovalerate decarboxylation to isobutanoyl-CoA [PMID 2188967], and the glycine cleavage [PMID 1655709, 8444795].

Each of these enzyme complexes is composed of multiple copies of three enzymes: a substrate-specific decarboxylase-dehydrogenase (E1), a dihydrolipoamide acyltransferase (E2) specific for each type of complex, and a dihydrolipoamide dehydrogenase (E3), a flavoprotein that is a common component of these multienzyme complexes. E1 catalyzes both the decarboxylation of the α-keto acid and the subsequent reductive acylation of the lipoyl moiety, which is covalently bound to E2. E2 catalyzes the acyl transfer step, and E3 catalyzes the reoxidation of the dihydrolipoyl moiety with NAD as the ultimate electron acceptor [PMID 2188967]. The lipoate cofactor is bound to the E2 by an amide linkage between its carboxylate moiety and a specific lysine residue in the enzyme [PMID 8444795].

About This Pathway

In this pathway the enzyme lipoate-protein ligase A (LplA, LplB or LplJ, depending on strain) attaches pre-existing lipoate that has been imported from outside the cell to an E2 enzyme, thus catalyzing a salvage pathway [PMID 8002607]. The pathway has been shown to occur in archaea [PMID 19520844], bacteria [PMID 8206909, 8002607] and animals [PMID 10103005, 11382754].

It is generally believed that mammals primarily rely on salvaged (R)-lipoate. Even though the genes encoding LipA and LipB have been identified in mammalian genomes, and it has been shown that mammalian cells are capable of synthesizing (R)-lipoate in mitochondria [PMID 11389890], their significance is not fully understood. The ligation of salvaged (R)-lipoate in mammals is performed by a single enzyme, LplA (lipoate protein ligase A), which catalyzes both the activation of (R)-lipoate to a lipoyl-adenylate intermediate, and the ligation of the later to the E2 subunits, as described here [PMID 10103005, 11382754]. A similar enzyme has been characterized in bacteria [PMID 8206909, 8002607].

In most Archaea the enzyme that catalyzes these reactions is a heterodimer, composed of proteins encoded by lplA and lplB genes [PMID 19520844]. LplB is required for lipoyl-adenylate formation but is not required for transfer of the lipoyl moiety of lipoyl-adenylate to acceptor proteins [PMID 19520844].

For the de novo synthesis of lipoate from octanoate or octanoyl-[acp], see lipoate biosynthesis and incorporation I and lipoate biosynthesis and incorporation II.
